A KEGG organism pathway
Organism: Streptomyces laurentii (Prokaryotes > Bacteria > Actinomycetota > Streptomyces)
The steps and any description are KEGG's general ones. This genome's genes are matched to them by orthology.

[Reactions]
2-Hydroxy-2,4-pentadienoate => 4-Hydroxy-2-oxopentanoate. 2-Hydroxy-2,4-pentadienoate + H2O <=> 4-Hydroxy-2-oxopentanoate (R02601, EC 4.2.1.80). Catalysed by 2-keto-4-pentenoate hydratase: SLA_6901.
4-Hydroxy-2-oxopentanoate => Pyruvate + Acetaldehyde. Acetaldehyde + Pyruvate <=> 4-Hydroxy-2-oxopentanoate (R00750, EC 4.1.3.39). Catalysed by 4-hydroxy 2-oxovalerate aldolase: SLA_0667, SLA_6903.
Acetaldehyde => Acetyl-CoA. Acetaldehyde + CoA + NAD+ <=> Acetyl-CoA + NADH + H+ (R00228, EC 1.2.1.10). Catalysed by acetaldehyde dehydrogenase: SLA_6902.

This pathway is Dioxin degradation - Streptomyces laurentii.
KEGG pathway slau00621
Class: Metabolism > Xenobiotics biodegradation and metabolism
